Organism: Chryseobacterium oleae. Proteins placed by automatic annotation (unreviewed entries).

Member: glucose-6-phosphate isomerase (EC 5.3.1.9). Genes: pgi (SAMN05421594_3981, A0A1I5BDU5)
  alpha-D-glucose 6-phosphate = beta-D-fructose 6-phosphate [RHEA:11816]
Member: triose-phosphate isomerase (EC 5.3.1.1). Genes: tpiA (SAMN05421594_1891, A0A1I4XJ50)
  D-glyceraldehyde 3-phosphate = dihydroxyacetone phosphate [RHEA:18585]
Member: phosphoenolpyruvate carboxykinase (ATP) (EC 4.1.1.49). Genes: pckA (SAMN05421594_2922, A0A1I4ZDW0)
  oxaloacetate + ATP = phosphoenolpyruvate + ADP + CO2 [RHEA:18617]

Pathway: gluconeogenesis (carbohydrate biosynthesis) in Chryseobacterium oleae.
